# Benzoate degradation - Leeuwenhoekiella palythoae
KEGG pathway lpal00362
Organism: Leeuwenhoekiella palythoae (Prokaryotes > Bacteria > Bacteroidota > Leeuwenhoekiella)
Genes are placed on KEGG's reference pathway by orthology. The organism may not use every step.
Only part of this genome's gene assignments is listed here.
Class: Metabolism > Xenobiotics biodegradation and metabolism

Reactions
* 3-Oxoadipyl-CoA => Succinyl-CoA + Acetyl-CoA. Succinyl-CoA + Acetyl-CoA <=> CoA + 3-Oxoadipyl-CoA (R00829, EC 2.3.1.16). Catalysed by acetyl-CoA acyltransferase: LDL79_00185.
* 3,4-Dihydroxybenzoate => 3-Carboxy-cis,cis-muconate. 3,4-Dihydroxybenzoate + Oxygen <=> 3-Carboxy-cis,cis-muconate (R01631, EC 1.13.11.3). Catalysed by protocatechuate 3,4-dioxygenase, beta subunit: LDL79_04515.
* 3-Hydroxypimeloyl-CoA => 3-Oxopimeloyl-CoA. 3-Hydroxypimeloyl-CoA + NAD+ <=> 3-Oxopimeloyl-CoA + NADH + H+ (R05305, EC 1.1.1.35). Catalysed by 3-hydroxyacyl-CoA dehydrogenase: LDL79_00175.
* 3-Oxopimeloyl-CoA => Glutaryl-CoA. 3-Oxopimeloyl-CoA + CoA <=> Glutaryl-CoA + Acetyl-CoA (R05586, EC 2.3.1.16). Catalysed by acetyl-CoA acyltransferase: LDL79_00185.
* Glutaryl-CoA => Crotonoyl-CoA. Glutaryl-CoA + Electron-transferring flavoprotein <=> Crotonoyl-CoA + Reduced electron-transferring flavoprotein + CO2 (R02488, EC 1.3.8.6). Catalysed by glutaryl-CoA dehydrogenase: LDL79_06630, LDL79_08510.
* (S)-3-Hydroxybutanoyl-CoA => Acetoacetyl-CoA. (S)-3-Hydroxybutanoyl-CoA + NADP+ <=> Acetoacetyl-CoA + NADPH + H+ (R01976, EC 1.1.1.157). Catalysed by 3-hydroxybutyryl-CoA dehydrogenase: LDL79_17025.
* Acetoacetyl-CoA => Acetyl-CoA. 2 Acetyl-CoA <=> CoA + Acetoacetyl-CoA (R00238, EC 2.3.1.16, 2.3.1.9). Catalysed by acetyl-CoA C-acetyltransferase: LDL79_01210; acetyl-CoA acyltransferase: LDL79_00185.
